Glycerophospholipid metabolism in Erwinia rhapontici BIGb0435 (part 1 of 2)
Subsystem of AGORA2 Erwinia rhapontici BIGb0435, a genome-scale metabolic model of Erwinia rhapontici BIGb0435, version 2.01. It holds 190 reactions and 31 genes.

1. 14-methyl-hexa-decanoyl-ACP[acyl-carrier-protein] transferase (AIHPDCOATA), EC 2.3.1.180
   14-methyl-hexa-decanoyl-ACP + CoA <=> acyl carrier protein + fa12coa,Anteiso-C17:0 CoA Anteisoheptadecanoyl-CoA  (cytosol)
   Genes: Erwinia_rhapontici_BIGb0435__.RAST.CDS.2149 or Erwinia_rhapontici_BIGb0435__.RAST.CDS.2465 or Erwinia_rhapontici_BIGb0435__.RAST.CDS.1954

2. 2-methylbutanoyl-CoA[acyl-carrier-protein] transferase (2MBCOATA), EC 2.3.1.180
   2-methylbutanoyl-CoA(4-) + acyl carrier protein <=> 2-methylbutanoyl-ACP,2-methylbutyryl-ACP + CoA  (cytosol)
   Genes: Erwinia_rhapontici_BIGb0435__.RAST.CDS.2149 or Erwinia_rhapontici_BIGb0435__.RAST.CDS.2465 or Erwinia_rhapontici_BIGb0435__.RAST.CDS.1954

3. 12-methyl-tetra-decanoyl-ACP[acyl-carrier-protein] transferase (AIPDCOATA), EC 2.3.1.180
   12-methyl-tetra-decanoyl-ACP + CoA <=> acyl carrier protein + fa4coa,Anteiso-C15:0 CoA Anteisopentadecanoyl-CoA  (cytosol)
   Genes: Erwinia_rhapontici_BIGb0435__.RAST.CDS.2149 or Erwinia_rhapontici_BIGb0435__.RAST.CDS.1954 or Erwinia_rhapontici_BIGb0435__.RAST.CDS.2465

4. 2-methylpropionyl-CoA[acyl-carrier-protein] transferase (IBCOATA), EC 2.3.1.180
   acyl carrier protein + isobutyryl-CoA(4-) <=> 2-methylpropionyl-ACP,isobutyryl-ACP + CoA  (cytosol)
   Genes: Erwinia_rhapontici_BIGb0435__.RAST.CDS.2149 or Erwinia_rhapontici_BIGb0435__.RAST.CDS.2465 or Erwinia_rhapontici_BIGb0435__.RAST.CDS.1954

5. 14-methyl-pentadecanoyl-ACP[acyl-carrier-protein] transferase (IHDCOATA), EC 2.3.1.180
   14-methyl-pentadecanoyl-ACP + CoA <=> acyl carrier protein + fa6coa,Iso-C16:0 CoA Isohexadecanoyl-CoA  (cytosol)
   Genes: Erwinia_rhapontici_BIGb0435__.RAST.CDS.2149 or Erwinia_rhapontici_BIGb0435__.RAST.CDS.1954 or Erwinia_rhapontici_BIGb0435__.RAST.CDS.2465

6. 15-methyl-hexa-decanoyl-ACP[acyl-carrier-protein] transferase (IHPDCOATA), EC 2.3.1.180
   15-methyl-hexa-decanoyl-ACP + CoA <=> acyl carrier protein + fa11coa, Iso-C17:0 CoA Isoheptadecanoyl-CoA  (cytosol)
   Genes: Erwinia_rhapontici_BIGb0435__.RAST.CDS.2465 or Erwinia_rhapontici_BIGb0435__.RAST.CDS.1954 or Erwinia_rhapontici_BIGb0435__.RAST.CDS.2149

7. 13-methyl-tetra-decanoyl-ACP[acyl-carrier-protein] transferase (IPDCOATA), EC 2.3.1.180
   13-methyl-tetra-decanoyl-ACP + CoA <=> acyl carrier protein + fa3coa,Iso-C15:0 CoA Isopentadecanoyl-CoA  (cytosol)
   Genes: Erwinia_rhapontici_BIGb0435__.RAST.CDS.2149 or Erwinia_rhapontici_BIGb0435__.RAST.CDS.2465 or Erwinia_rhapontici_BIGb0435__.RAST.CDS.1954

8. 12-methyl-tridecanoyl-ACP[acyl-carrier-protein] transferase (ITDCOATA), EC 2.3.1.180
   12-methyl-tridecanoyl-ACP + CoA <=> acyl carrier protein + fa1coa,Iso-C14:0 CoA Isotetradecanoyl-CoA  (cytosol)
   Genes: Erwinia_rhapontici_BIGb0435__.RAST.CDS.1954 or Erwinia_rhapontici_BIGb0435__.RAST.CDS.2465 or Erwinia_rhapontici_BIGb0435__.RAST.CDS.2149

9. 3-methylbutanoyl-CoA[acyl-carrier-protein] transferase (IVCOATA), EC 2.3.1.180
   acyl carrier protein + Isovaleryl-CoA <=> 3-methylbutanoyl-ACP,isovaleryl-ACP + CoA  (cytosol)
   Genes: Erwinia_rhapontici_BIGb0435__.RAST.CDS.1954 or Erwinia_rhapontici_BIGb0435__.RAST.CDS.2465 or Erwinia_rhapontici_BIGb0435__.RAST.CDS.2149

10. hexadecanoyl-ACP[acyl-carrier-protein] transferase (PMTCOATA), EC 2.3.1.180
   CoA + Palmitoyl-ACP (n-C16:0ACP) <=> acyl carrier protein + Palmitoyl-CoA (n-C16:0CoA)  (cytosol)
   Genes: Erwinia_rhapontici_BIGb0435__.RAST.CDS.2465 or Erwinia_rhapontici_BIGb0435__.RAST.CDS.1954 or Erwinia_rhapontici_BIGb0435__.RAST.CDS.2149

11. stearyl-ACP[acyl-carrier-protein] transferase (STCOATA), EC 2.3.1.180
   CoA + Octadecanoyl-ACP (n-C18:0ACP) <=> acyl carrier protein + Stearoyl-CoA (n-C18:0CoA)  (cytosol)
   Genes: Erwinia_rhapontici_BIGb0435__.RAST.CDS.1954 or Erwinia_rhapontici_BIGb0435__.RAST.CDS.2465 or Erwinia_rhapontici_BIGb0435__.RAST.CDS.2149

12. tetradecanoyl-ACP[acyl-carrier-protein] transferase (TDCOATA), EC 2.3.1.180
   CoA + Myristoyl-ACP (n-C14:0ACP) <=> acyl carrier protein + Tetradecanoyl-CoA (n-C14:0CoA)  (cytosol)
   Genes: Erwinia_rhapontici_BIGb0435__.RAST.CDS.1954 or Erwinia_rhapontici_BIGb0435__.RAST.CDS.2465 or Erwinia_rhapontici_BIGb0435__.RAST.CDS.2149

13. myristoyl-1-acylglycerol-3-phosphate O-acyltransferase (ACOAAGPAT140), EC 2.3.1.51
   1-tetradecanoyl-sn-glycerol 3-phosphate + Tetradecanoyl-CoA (n-C14:0CoA) => CoA + 1,2-ditetradecanoyl-sn-glycerol 3-phosphate  (cytosol)
   Genes: Erwinia_rhapontici_BIGb0435__.RAST.CDS.2507

14. CDP-diacylglycerol synthetase (n-C14:0) (DASYN140), EC 2.7.7.41
   CTP + H+ + 1,2-ditetradecanoyl-sn-glycerol 3-phosphate => CDP-1,2-ditetradecanoylglycerol + Diphosphate  (cytosol)
   Genes: Erwinia_rhapontici_BIGb0435__.RAST.CDS.1363

15. CDP-Diacylglycerol pyrophostatase (n-C14:0) (CDAPPA140), EC 3.6.1.26
   CDP-1,2-ditetradecanoylglycerol + H2O => CMP + 2 H+ + 1,2-ditetradecanoyl-sn-glycerol 3-phosphate  (cytosol)
   Genes: Erwinia_rhapontici_BIGb0435__.RAST.CDS.4246

16. Phosphatidylglycerol synthase (n-C14:0) (PGSA140), EC 2.7.8.5
   CDP-1,2-ditetradecanoylglycerol + Glycerol 3-phosphate => CMP + H+ + Phosphatidylglycerophosphate (ditetradecanoyl, n-C14:0)  (cytosol)
   Genes: Erwinia_rhapontici_BIGb0435__.RAST.CDS.48

17. phosphatidylglycerol phosphate phosphatase (n-C14:0) (PGPP140), EC 3.1.3.27
   H2O + Phosphatidylglycerophosphate (ditetradecanoyl, n-C14:0) => Phosphatidylglycerol (ditetradecanoyl, n-C14:0) + phosphate  (cytosol)
   Genes: Erwinia_rhapontici_BIGb0435__.RAST.CDS.4180 or Erwinia_rhapontici_BIGb0435__.RAST.CDS.1143

18. myristoyl-cardiolipin synthase (CLPNS140), EC 2.7.8.-
   2 Phosphatidylglycerol (ditetradecanoyl, n-C14:0) <=> cardiolipin (tetratetradecanoyl, n-C14:0) + Glycerol  (cytosol)
   Genes: Erwinia_rhapontici_BIGb0435__.RAST.CDS.282 or Erwinia_rhapontici_BIGb0435__.RAST.CDS.1105

19. palmitoyl-cardiolipin synthase (CLPNS160), EC 2.7.8.-
   2 Phosphatidylglycerol (dihexadecanoyl, n-C16:0) <=> cardiolipin (tetrahexadecanoyl, n-C16:0) + Glycerol  (cytosol)
   Genes: Erwinia_rhapontici_BIGb0435__.RAST.CDS.1105 or Erwinia_rhapontici_BIGb0435__.RAST.CDS.282

20. stearoyl-cardiolipin synthase (CLPNS180), EC 2.7.8.-
   2 Phosphatidylglycerol (dioctadecanoyl, n-C18:0) <=> cardiolipin (tetraoctadecanoyl, n-C18:0) + Glycerol  (cytosol)
   Genes: Erwinia_rhapontici_BIGb0435__.RAST.CDS.1105 or Erwinia_rhapontici_BIGb0435__.RAST.CDS.282

21. anteisopentadecanoyl-cardiolipin synthase (CLPNSAI15), EC 2.7.8.-
   2 Phosphatidylglycerol (12-methyl-tetradecanoyl, anteiso-C15) <=> cardiolipin (12-methyl-tetradecanoyl, anteiso-C15) + Glycerol  (cytosol)
   Genes: Erwinia_rhapontici_BIGb0435__.RAST.CDS.282 or Erwinia_rhapontici_BIGb0435__.RAST.CDS.1105

22. anteisoheptadecanoyl-cardiolipin synthase (CLPNSAI17), EC 2.7.8.-
   2 Phosphatidylglycerol (14-methyl-hexadecanoyl, anteiso-C17) <=> cardiolipin (14-methyl-hexadecanoyl, anteiso-C17) + Glycerol  (cytosol)
   Genes: Erwinia_rhapontici_BIGb0435__.RAST.CDS.1105 or Erwinia_rhapontici_BIGb0435__.RAST.CDS.282

23. isotetradecanoyl-cardiolipin synthase (CLPNSI14), EC 2.7.8.-
   2 Phosphatidylglycerol (12-methyltridecanoyl, iso-C14) <=> cardiolipin (12-methyl-tridecanoyl, iso-C14) + Glycerol  (cytosol)
   Genes: Erwinia_rhapontici_BIGb0435__.RAST.CDS.1105 or Erwinia_rhapontici_BIGb0435__.RAST.CDS.282

24. isopentadecanoyl-cardiolipin synthase (CLPNSI15), EC 2.7.8.-
   2 Phosphatidylglycerol (13-methyltetradecanoyl, iso-C15) <=> cardiolipin (13-methyl-tetradecanoyl, iso-C15) + Glycerol  (cytosol)
   Genes: Erwinia_rhapontici_BIGb0435__.RAST.CDS.282 or Erwinia_rhapontici_BIGb0435__.RAST.CDS.1105

25. isohexadecanoyl-cardiolipin synthase (CLPNSI16), EC 2.7.8.-
   2 Phosphatidylglycerol (14-methylpentadecanoyl, iso-C16) <=> cardiolipin (14-methyl-pentadecanoyl, iso-C16) + Glycerol  (cytosol)
   Genes: Erwinia_rhapontici_BIGb0435__.RAST.CDS.282 or Erwinia_rhapontici_BIGb0435__.RAST.CDS.1105

26. isoheptadecanoyl-cardiolipin synthase (CLPNSI17), EC 2.7.8.-
   2 Phosphatidylglycerol (15-methyl-hexadecanoyl, iso-C17) <=> cardiolipin (15-methyl-hexadecanoyl, iso-C17) + Glycerol  (cytosol)
   Genes: Erwinia_rhapontici_BIGb0435__.RAST.CDS.282 or Erwinia_rhapontici_BIGb0435__.RAST.CDS.1105

27. Glycerol dehydrogenase (GLYCDx), EC 1.1.1.6
   Glycerol + NAD+ => glycerone + H+ + NADH  (cytosol)
   Genes: Erwinia_rhapontici_BIGb0435__.RAST.CDS.2338 or Erwinia_rhapontici_BIGb0435__.RAST.CDS.982 or Erwinia_rhapontici_BIGb0435__.RAST.CDS.4631 or Erwinia_rhapontici_BIGb0435__.RAST.CDS.240 or Erwinia_rhapontici_BIGb0435__.RAST.CDS.2432

28. dihydroxyacetone kinase (DHAK), EC 2.7.1.29
   ATP + glycerone => ADP + Dihydroxyacetone phosphate + H+  (cytosol)
   Genes: Erwinia_rhapontici_BIGb0435__.RAST.CDS.1864 or Erwinia_rhapontici_BIGb0435__.RAST.CDS.3789

29. Alkaline Phosphatase (ALKP), EC 3.1.3.1
   Dihydroxyacetone phosphate + H2O => glycerone + phosphate  (cytosol)
   Genes: Erwinia_rhapontici_BIGb0435__.RAST.CDS.927

30. Glycerol-3-Phosphate Dehydrogenase (NAD) (G3PD1), EC 1.1.1.94
   Glycerol 3-phosphate + NAD+ <=> Dihydroxyacetone phosphate + H+ + NADH  (cytosol)
   Genes: Erwinia_rhapontici_BIGb0435__.RAST.CDS.4300

31. Glycerol Kinase (GLYK), EC 2.7.1.30
   ATP + Glycerol => ADP + Glycerol 3-phosphate + H+  (cytosol)
   Genes: Erwinia_rhapontici_BIGb0435__.RAST.CDS.4229

32. glycerol-3-phosphate acyltransferase (C12:0) (G3PAT120), EC 2.3.1.15
   Dodecanoyl-ACP (n-C12:0ACP) + Glycerol 3-phosphate => 1-acyl-sn-glycerol 3-phosphate(2-) + acyl carrier protein  (cytosol)
   Genes: Erwinia_rhapontici_BIGb0435__.RAST.CDS.4927 or (Erwinia_rhapontici_BIGb0435__.RAST.CDS.1952 and Erwinia_rhapontici_BIGb0435__.RAST.CDS.2540)

33. 1-tetradecanoyl-sn-glycerol 3-phosphate O-acyltransferase (n-C12:0) (AGPAT120), EC 2.3.1.51
   1-acyl-sn-glycerol 3-phosphate(2-) + Dodecanoyl-ACP (n-C12:0ACP) => acyl carrier protein + 1,2-didodecanoyl-sn-glycerol 3-phosphate  (cytosol)
   Genes: Erwinia_rhapontici_BIGb0435__.RAST.CDS.2507

34. CDP-diacylglycerol synthetase (n-C12:0) (DASYN120), EC 2.7.7.41
   CTP + H+ + 1,2-didodecanoyl-sn-glycerol 3-phosphate => CDP-1,2-didodecanoylglycerol + Diphosphate  (cytosol)
   Genes: Erwinia_rhapontici_BIGb0435__.RAST.CDS.1363

35. CDP-Diacylglycerol pyrophostatase (n-C12:0) (CDAPPA120), EC 3.6.1.26
   CDP-1,2-didodecanoylglycerol + H2O => CMP + 2 H+ + 1,2-didodecanoyl-sn-glycerol 3-phosphate  (cytosol)
   Genes: Erwinia_rhapontici_BIGb0435__.RAST.CDS.4246

36. Phosphatidylglycerol synthase (n-C12:0) (PGSA120), EC 2.7.8.5
   CDP-1,2-didodecanoylglycerol + Glycerol 3-phosphate => CMP + H+ + Phosphatidylglycerophosphate (didodecanoyl, n-C12:0)  (cytosol)
   Genes: Erwinia_rhapontici_BIGb0435__.RAST.CDS.48

37. phosphatidylglycerol phosphate phosphatase (n-C14:0) (PGPP120), EC 3.1.3.27
   H2O + Phosphatidylglycerophosphate (didodecanoyl, n-C12:0) => Phosphatidylglycerol (didodecanoyl, n-C12:0) + phosphate  (cytosol)
   Genes: Erwinia_rhapontici_BIGb0435__.RAST.CDS.4180 or Erwinia_rhapontici_BIGb0435__.RAST.CDS.1143

38. Phosphatidylserine syntase (n-C12:0) (PSSA120), EC 2.7.8.8
   CDP-1,2-didodecanoylglycerol + L-serine => CMP + H+ + phosphatidylserine (didodecanoyl, n-C12:0)  (cytosol)
   Genes: Erwinia_rhapontici_BIGb0435__.RAST.CDS.3629

39. Phosphatidylserine decarboxylase (n-C12:0) (PSD120), EC 4.1.1.65
   H+ + phosphatidylserine (didodecanoyl, n-C12:0) => CO2 + phosphatidylethanolamine (didodecanoyl, n-C12:0)  (cytosol)
   Genes: Erwinia_rhapontici_BIGb0435__.RAST.CDS.1788

40. Lysophospholipase L1 (2-acylglycerophosphotidate, n-C12:0) (LPLIPAL1A120), EC 3.1.1.5
   1-acyl-sn-glycerol 3-phosphate(2-) + H2O => laurate + Glycerol 3-phosphate + H+  (cytosol)
   Genes: Erwinia_rhapontici_BIGb0435__.RAST.CDS.4752

41. glycerol-3-phosphate acyltransferase (C14:0) (G3PAT140), EC 2.3.1.15
   Glycerol 3-phosphate + Myristoyl-ACP (n-C14:0ACP) => 1-tetradecanoyl-sn-glycerol 3-phosphate + acyl carrier protein  (cytosol)
   Genes: Erwinia_rhapontici_BIGb0435__.RAST.CDS.4927 or (Erwinia_rhapontici_BIGb0435__.RAST.CDS.2540 and Erwinia_rhapontici_BIGb0435__.RAST.CDS.1952)

42. 1-tetradecanoyl-sn-glycerol 3-phosphate O-acyltransferase (n-C14:0) (AGPAT140), EC 2.3.1.51
   1-tetradecanoyl-sn-glycerol 3-phosphate + Myristoyl-ACP (n-C14:0ACP) => acyl carrier protein + 1,2-ditetradecanoyl-sn-glycerol 3-phosphate  (cytosol)
   Genes: Erwinia_rhapontici_BIGb0435__.RAST.CDS.2507

43. Lysophospholipase L1 (2-acylglycerophosphotidate, n-C14:0) (LPLIPAL1A140), EC 3.1.1.5
   1-tetradecanoyl-sn-glycerol 3-phosphate + H2O => Glycerol 3-phosphate + H+ + tetradecanoate (n-C14:0)  (cytosol)
   Genes: Erwinia_rhapontici_BIGb0435__.RAST.CDS.4752

44. glycerol-3-phosphate acyltransferase (C14:1) (G3PAT141), EC 2.3.1.15
   Glycerol 3-phosphate + cis-tetradec-7-enoyl-[acyl-carrier protein] (n-C14:1) => 1-tetradec-7-enoyl-sn-glycerol 3-phosphate + acyl carrier protein  (cytosol)
   Genes: Erwinia_rhapontici_BIGb0435__.RAST.CDS.4927 or (Erwinia_rhapontici_BIGb0435__.RAST.CDS.2540 and Erwinia_rhapontici_BIGb0435__.RAST.CDS.1952)

45. 1-tetradec-7-enoyl-sn-glycerol 3-phosphate O-acyltransferase (n-C14:1) (AGPAT141), EC 2.3.1.51
   1-tetradec-7-enoyl-sn-glycerol 3-phosphate + cis-tetradec-7-enoyl-[acyl-carrier protein] (n-C14:1) => acyl carrier protein + 1,2-ditetradec-7-enoyl-sn-glycerol 3-phosphate  (cytosol)
   Genes: Erwinia_rhapontici_BIGb0435__.RAST.CDS.2507

46. CDP-diacylglycerol synthetase (n-C14:1) (DASYN141), EC 2.7.7.41
   CTP + H+ + 1,2-ditetradec-7-enoyl-sn-glycerol 3-phosphate => CDP-1,2-ditetradec-7-enoylglycerol + Diphosphate  (cytosol)
   Genes: Erwinia_rhapontici_BIGb0435__.RAST.CDS.1363

47. CDP-Diacylglycerol pyrophostatase (n-C14:1) (CDAPPA141), EC 3.6.1.26
   CDP-1,2-ditetradec-7-enoylglycerol + H2O => CMP + 2 H+ + 1,2-ditetradec-7-enoyl-sn-glycerol 3-phosphate  (cytosol)
   Genes: Erwinia_rhapontici_BIGb0435__.RAST.CDS.4246

48. Phosphatidylglycerol synthase (n-C14:1) (PGSA141), EC 2.7.8.5
   CDP-1,2-ditetradec-7-enoylglycerol + Glycerol 3-phosphate => CMP + H+ + Phosphatidylglycerophosphate (ditetradec-7-enoyl, n-C14:1)  (cytosol)
   Genes: Erwinia_rhapontici_BIGb0435__.RAST.CDS.48

49. phosphatidylglycerol phosphate phosphatase (n-C14:1) (PGPP141), EC 3.1.3.27
   H2O + Phosphatidylglycerophosphate (ditetradec-7-enoyl, n-C14:1) => Phosphatidylglycerol (ditetradec-7-enoyl, n-C14:1) + phosphate  (cytosol)
   Genes: Erwinia_rhapontici_BIGb0435__.RAST.CDS.4180 or Erwinia_rhapontici_BIGb0435__.RAST.CDS.1143

50. Phosphatidylserine syntase (n-C14:1) (PSSA141), EC 2.7.8.8
   CDP-1,2-ditetradec-7-enoylglycerol + L-serine => CMP + H+ + phosphatidylserine (ditetradec-7-enoyl, n-C14:1)  (cytosol)
   Genes: Erwinia_rhapontici_BIGb0435__.RAST.CDS.3629

51. Phosphatidylserine decarboxylase (n-C14:1) (PSD141), EC 4.1.1.65
   H+ + phosphatidylserine (ditetradec-7-enoyl, n-C14:1) => CO2 + phosphatidylethanolamine (ditetradec-7-enoyl, n-C14:1)  (cytosol)
   Genes: Erwinia_rhapontici_BIGb0435__.RAST.CDS.1788

52. Lysophospholipase L1 (2-acylglycerophosphotidate, n-C14:1) (LPLIPAL1A141), EC 3.1.1.5
   1-tetradec-7-enoyl-sn-glycerol 3-phosphate + H2O => Glycerol 3-phosphate + H+ + tetradecenoate (n-C14:1)  (cytosol)
   Genes: Erwinia_rhapontici_BIGb0435__.RAST.CDS.4752

53. glycerol-3-phosphate acyltransferase (C16:0) (G3PAT160), EC 2.3.1.15
   Glycerol 3-phosphate + Palmitoyl-ACP (n-C16:0ACP) => 1-hexadecanoyl-sn-glycerol 3-phosphate + acyl carrier protein  (cytosol)
   Genes: Erwinia_rhapontici_BIGb0435__.RAST.CDS.4927 or (Erwinia_rhapontici_BIGb0435__.RAST.CDS.2540 and Erwinia_rhapontici_BIGb0435__.RAST.CDS.1952)

54. palmitoyl-1-acylglycerol-3-phosphate O-acyltransferase (ACOAAGPAT160), EC 2.3.1.51
   1-hexadecanoyl-sn-glycerol 3-phosphate + Palmitoyl-CoA (n-C16:0CoA) => CoA + 1,2-dihexadecanoyl-sn-glycerol 3-phosphate  (cytosol)
   Genes: Erwinia_rhapontici_BIGb0435__.RAST.CDS.2507

55. CDP-diacylglycerol synthetase (n-C16:0) (DASYN160), EC 2.7.7.41
   CTP + H+ + 1,2-dihexadecanoyl-sn-glycerol 3-phosphate => CDP-1,2-dihexadecanoylglycerol + Diphosphate  (cytosol)
   Genes: Erwinia_rhapontici_BIGb0435__.RAST.CDS.1363

56. CDP-Diacylglycerol pyrophostatase (n-C16:0) (CDAPPA160), EC 3.6.1.26
   CDP-1,2-dihexadecanoylglycerol + H2O => CMP + 2 H+ + 1,2-dihexadecanoyl-sn-glycerol 3-phosphate  (cytosol)
   Genes: Erwinia_rhapontici_BIGb0435__.RAST.CDS.4246

57. Phosphatidylglycerol synthase (n-C16:0) (PGSA160), EC 2.7.8.5
   CDP-1,2-dihexadecanoylglycerol + Glycerol 3-phosphate => CMP + H+ + Phosphatidylglycerophosphate (dihexadecanoyl, n-C16:0)  (cytosol)
   Genes: Erwinia_rhapontici_BIGb0435__.RAST.CDS.48

58. phosphatidylglycerol phosphate phosphatase (n-C16:0) (PGPP160), EC 3.1.3.27
   H2O + Phosphatidylglycerophosphate (dihexadecanoyl, n-C16:0) => Phosphatidylglycerol (dihexadecanoyl, n-C16:0) + phosphate  (cytosol)
   Genes: Erwinia_rhapontici_BIGb0435__.RAST.CDS.4180 or Erwinia_rhapontici_BIGb0435__.RAST.CDS.1143

59. Phosphatidylserine syntase (n-C16:0) (PSSA160), EC 2.7.8.8
   CDP-1,2-dihexadecanoylglycerol + L-serine => CMP + H+ + phosphatidylserine (dihexadecanoyl, n-C16:0)  (cytosol)
   Genes: Erwinia_rhapontici_BIGb0435__.RAST.CDS.3629

60. Phosphatidylserine decarboxylase (n-C16:0) (PSD160), EC 4.1.1.65
   H+ + phosphatidylserine (dihexadecanoyl, n-C16:0) => CO2 + phosphatidylethanolamine (dihexadecanoyl, n-C16:0)  (cytosol)
   Genes: Erwinia_rhapontici_BIGb0435__.RAST.CDS.1788

61. 1-hexadecanoyl-sn-glycerol 3-phosphate O-acyltransferase (n-C16:0) (AGPAT160), EC 2.3.1.51
   1-hexadecanoyl-sn-glycerol 3-phosphate + Palmitoyl-ACP (n-C16:0ACP) => acyl carrier protein + 1,2-dihexadecanoyl-sn-glycerol 3-phosphate  (cytosol)
   Genes: Erwinia_rhapontici_BIGb0435__.RAST.CDS.2507

62. Lysophospholipase L1 (2-acylglycerophosphotidate, n-C16:0) (LPLIPAL1A160), EC 3.1.1.5
   1-hexadecanoyl-sn-glycerol 3-phosphate + H2O => Glycerol 3-phosphate + H+ + Hexadecanoate (n-C16:0)  (cytosol)
   Genes: Erwinia_rhapontici_BIGb0435__.RAST.CDS.4752

63. glycerol-3-phosphate acyltransferase (C16:1) (G3PAT161), EC 2.3.1.15
   Glycerol 3-phosphate + cis-hexadec-9-enoyl-[acyl-carrier protein] (n-C16:1) => 1-hexadec-9-enoyl-sn-glycerol 3-phosphate + acyl carrier protein  (cytosol)
   Genes: Erwinia_rhapontici_BIGb0435__.RAST.CDS.4927 or (Erwinia_rhapontici_BIGb0435__.RAST.CDS.2540 and Erwinia_rhapontici_BIGb0435__.RAST.CDS.1952)

64. 1-hexadec-7-enoyl-sn-glycerol 3-phosphate O-acyltransferase (n-C16:1) (AGPAT161), EC 2.3.1.51
   1-hexadec-9-enoyl-sn-glycerol 3-phosphate + cis-hexadec-9-enoyl-[acyl-carrier protein] (n-C16:1) => acyl carrier protein + 1,2-dihexadec-9-enoyl-sn-glycerol 3-phosphate  (cytosol)
   Genes: Erwinia_rhapontici_BIGb0435__.RAST.CDS.2507

65. CDP-diacylglycerol synthetase (n-C16:1) (DASYN161), EC 2.7.7.41
   CTP + H+ + 1,2-dihexadec-9-enoyl-sn-glycerol 3-phosphate => CDP-1,2-dihexadec-9-enoylglycerol + Diphosphate  (cytosol)
   Genes: Erwinia_rhapontici_BIGb0435__.RAST.CDS.1363

66. CDP-Diacylglycerol pyrophostatase (n-C16:1) (CDAPPA161), EC 3.6.1.26
   CDP-1,2-dihexadec-9-enoylglycerol + H2O => CMP + 2 H+ + 1,2-dihexadec-9-enoyl-sn-glycerol 3-phosphate  (cytosol)
   Genes: Erwinia_rhapontici_BIGb0435__.RAST.CDS.4246

67. Phosphatidylglycerol synthase (n-C16:1) (PGSA161), EC 2.7.8.5
   CDP-1,2-dihexadec-9-enoylglycerol + Glycerol 3-phosphate => CMP + H+ + Phosphatidylglycerophosphate (dihexadec-9-enoyl, n-C16:1)  (cytosol)
   Genes: Erwinia_rhapontici_BIGb0435__.RAST.CDS.48

68. phosphatidylglycerol phosphate phosphatase (n-C16:1) (PGPP161), EC 3.1.3.27
   H2O + Phosphatidylglycerophosphate (dihexadec-9-enoyl, n-C16:1) => Phosphatidylglycerol (dihexadec-9-enoyl, n-C16:1) + phosphate  (cytosol)
   Genes: Erwinia_rhapontici_BIGb0435__.RAST.CDS.4180 or Erwinia_rhapontici_BIGb0435__.RAST.CDS.1143

69. Phosphatidylserine syntase (n-C16:1) (PSSA161), EC 2.7.8.8
   CDP-1,2-dihexadec-9-enoylglycerol + L-serine => CMP + H+ + phosphatidylserine (dihexadec-9-enoyl, n-C16:1)  (cytosol)
   Genes: Erwinia_rhapontici_BIGb0435__.RAST.CDS.3629

70. Phosphatidylserine decarboxylase (n-C16:1) (PSD161), EC 4.1.1.65
   H+ + phosphatidylserine (dihexadec-9-enoyl, n-C16:1) => CO2 + phosphatidylethanolamine (dihexadec-9enoyl, n-C16:1)  (cytosol)
   Genes: Erwinia_rhapontici_BIGb0435__.RAST.CDS.1788

71. Lysophospholipase L1 (2-acylglycerophosphotidate, n-C16:1) (LPLIPAL1A161), EC 3.1.1.5
   1-hexadec-9-enoyl-sn-glycerol 3-phosphate + H2O => Glycerol 3-phosphate + H+ + Hexadecenoate (n-C16:1)  (cytosol)
   Genes: Erwinia_rhapontici_BIGb0435__.RAST.CDS.4752

72. glycerol-3-phosphate acyltransferase (C18:0) (G3PAT180), EC 2.3.1.15
   Glycerol 3-phosphate + Octadecanoyl-ACP (n-C18:0ACP) => 1-octadecanoyl-sn-glycerol 3-phosphate + acyl carrier protein  (cytosol)
   Genes: Erwinia_rhapontici_BIGb0435__.RAST.CDS.4927 or (Erwinia_rhapontici_BIGb0435__.RAST.CDS.1952 and Erwinia_rhapontici_BIGb0435__.RAST.CDS.2540)

73. stearoyl-1-acylglycerol-3-phosphate O-acyltransferase (ACOAAGPAT180), EC 2.3.1.51
   1-octadecanoyl-sn-glycerol 3-phosphate + Stearoyl-CoA (n-C18:0CoA) => CoA + 1,2-dioctadecanoyl-sn-glycerol 3-phosphate  (cytosol)
   Genes: Erwinia_rhapontici_BIGb0435__.RAST.CDS.2507

74. CDP-diacylglycerol synthetase (n-C18:0) (DASYN180), EC 2.7.7.41
   CTP + H+ + 1,2-dioctadecanoyl-sn-glycerol 3-phosphate => CDP-1,2-dioctadecanoylglycerol + Diphosphate  (cytosol)
   Genes: Erwinia_rhapontici_BIGb0435__.RAST.CDS.1363

75. CDP-Diacylglycerol pyrophostatase (n-C18:0) (CDAPPA180), EC 3.6.1.26
   CDP-1,2-dioctadecanoylglycerol + H2O => CMP + 2 H+ + 1,2-dioctadecanoyl-sn-glycerol 3-phosphate  (cytosol)
   Genes: Erwinia_rhapontici_BIGb0435__.RAST.CDS.4246

76. Phosphatidylglycerol synthase (n-C18:0) (PGSA180), EC 2.7.8.5
   CDP-1,2-dioctadecanoylglycerol + Glycerol 3-phosphate => CMP + H+ + Phosphatidylglycerophosphate (dioctadecanoyl, n-C18:0)  (cytosol)
   Genes: Erwinia_rhapontici_BIGb0435__.RAST.CDS.48

77. phosphatidylglycerol phosphate phosphatase (n-C18:0) (PGPP180), EC 3.1.3.27
   H2O + Phosphatidylglycerophosphate (dioctadecanoyl, n-C18:0) => Phosphatidylglycerol (dioctadecanoyl, n-C18:0) + phosphate  (cytosol)
   Genes: Erwinia_rhapontici_BIGb0435__.RAST.CDS.4180 or Erwinia_rhapontici_BIGb0435__.RAST.CDS.1143

78. Phosphatidylserine syntase (n-C18:0) (PSSA180), EC 2.7.8.8
   CDP-1,2-dioctadecanoylglycerol + L-serine => CMP + H+ + phosphatidylserine (dioctadecanoyl, n-C18:0)  (cytosol)
   Genes: Erwinia_rhapontici_BIGb0435__.RAST.CDS.3629

79. Phosphatidylserine decarboxylase (n-C18:0) (PSD180), EC 4.1.1.65
   H+ + phosphatidylserine (dioctadecanoyl, n-C18:0) => CO2 + phosphatidylethanolamine (dioctadecanoyl, n-C18:0)  (cytosol)
   Genes: Erwinia_rhapontici_BIGb0435__.RAST.CDS.1788

80. 1-octadecanoyl-sn-glycerol 3-phosphate O-acyltransferase (n-C18:0) (AGPAT180), EC 2.3.1.51
   1-octadecanoyl-sn-glycerol 3-phosphate + Octadecanoyl-ACP (n-C18:0ACP) => acyl carrier protein + 1,2-dioctadecanoyl-sn-glycerol 3-phosphate  (cytosol)
   Genes: Erwinia_rhapontici_BIGb0435__.RAST.CDS.2507

81. Lysophospholipase L1 (2-acylglycerophosphotidate, n-C18:0) (LPLIPAL1A180), EC 3.1.1.5
   1-octadecanoyl-sn-glycerol 3-phosphate + H2O => Glycerol 3-phosphate + H+ + octadecanoate (n-C18:0)  (cytosol)
   Genes: Erwinia_rhapontici_BIGb0435__.RAST.CDS.4752

82. glycerol-3-phosphate acyltransferase (C18:1) (G3PAT181), EC 2.3.1.15
   Glycerol 3-phosphate + cis-octadec-11-enoyl-[acyl-carrier protein] (n-C18:1) => 1-octadec-11-enoyl-sn-glycerol 3-phosphate + acyl carrier protein  (cytosol)
   Genes: Erwinia_rhapontici_BIGb0435__.RAST.CDS.4927 or (Erwinia_rhapontici_BIGb0435__.RAST.CDS.1952 and Erwinia_rhapontici_BIGb0435__.RAST.CDS.2540)

83. 1-octadec-7-enoyl-sn-glycerol 3-phosphate O-acyltransferase (n-C18:1) (AGPAT181), EC 2.3.1.51
   1-octadec-11-enoyl-sn-glycerol 3-phosphate + cis-octadec-11-enoyl-[acyl-carrier protein] (n-C18:1) => acyl carrier protein + 1,2-dioctadec-11-enoyl-sn-glycerol 3-phosphate  (cytosol)
   Genes: Erwinia_rhapontici_BIGb0435__.RAST.CDS.2507

84. CDP-diacylglycerol synthetase (n-C18:1) (DASYN181), EC 2.7.7.41
   CTP + H+ + 1,2-dioctadec-11-enoyl-sn-glycerol 3-phosphate => CDP-1,2-dioctadec-11-enoylglycerol + Diphosphate  (cytosol)
   Genes: Erwinia_rhapontici_BIGb0435__.RAST.CDS.1363

85. CDP-Diacylglycerol pyrophostatase (n-C18:1) (CDAPPA181), EC 3.6.1.26
   CDP-1,2-dioctadec-11-enoylglycerol + H2O => CMP + 2 H+ + 1,2-dioctadec-11-enoyl-sn-glycerol 3-phosphate  (cytosol)
   Genes: Erwinia_rhapontici_BIGb0435__.RAST.CDS.4246

86. Phosphatidylglycerol synthase (n-C18:1) (PGSA181), EC 2.7.8.5
   CDP-1,2-dioctadec-11-enoylglycerol + Glycerol 3-phosphate => CMP + H+ + Phosphatidylglycerophosphate (dioctadec-11-enoyl, n-C18:1)  (cytosol)
   Genes: Erwinia_rhapontici_BIGb0435__.RAST.CDS.48

87. phosphatidylglycerol phosphate phosphatase (n-C18:1) (PGPP181), EC 3.1.3.27
   H2O + Phosphatidylglycerophosphate (dioctadec-11-enoyl, n-C18:1) => Phosphatidylglycerol (dioctadec-11-enoyl, n-C18:1) + phosphate  (cytosol)
   Genes: Erwinia_rhapontici_BIGb0435__.RAST.CDS.4180 or Erwinia_rhapontici_BIGb0435__.RAST.CDS.1143

88. Phosphatidylserine syntase (n-C18:1) (PSSA181), EC 2.7.8.8
   CDP-1,2-dioctadec-11-enoylglycerol + L-serine => CMP + H+ + phosphatidylserine (dioctadec-11-enoyl, n-C18:1)  (cytosol)
   Genes: Erwinia_rhapontici_BIGb0435__.RAST.CDS.3629

89. Phosphatidylserine decarboxylase (n-C18:1) (PSD181), EC 4.1.1.65
   H+ + phosphatidylserine (dioctadec-11-enoyl, n-C18:1) => CO2 + phosphatidylethanolamine (dioctadec-11-enoyl, n-C18:1)  (cytosol)
   Genes: Erwinia_rhapontici_BIGb0435__.RAST.CDS.1788

90. Lysophospholipase L1 (2-acylglycerophosphotidate, n-C18:1) (LPLIPAL1A181), EC 3.1.1.5
   1-octadec-11-enoyl-sn-glycerol 3-phosphate + H2O => Glycerol 3-phosphate + H+ + octadecenoate (n-C18:1)  (cytosol)
   Genes: Erwinia_rhapontici_BIGb0435__.RAST.CDS.4752

91. anteisopentadecanoyl-glycerol-3-phosphate O-acyltransferase (G3PATAI15), EC 2.3.1.15
   fa4coa,Anteiso-C15:0 CoA Anteisopentadecanoyl-CoA + Glycerol 3-phosphate + H+ => 1-anteisopentadecanoyl-sn-glycerol 3-phosphate (12-methyl-tetradecanoyl, anteiso-C15) + CoA  (cytosol)
   Genes: Erwinia_rhapontici_BIGb0435__.RAST.CDS.4927 or (Erwinia_rhapontici_BIGb0435__.RAST.CDS.2540 and Erwinia_rhapontici_BIGb0435__.RAST.CDS.1952)

92. anteisopentadecanoyl-1-acylglycerol-3-phosphate O-acyltransferase (ACOAAGPATAI15), EC 2.3.1.51
   1-anteisopentadecanoyl-sn-glycerol 3-phosphate (12-methyl-tetradecanoyl, anteiso-C15) + fa4coa,Anteiso-C15:0 CoA Anteisopentadecanoyl-CoA => CoA + H+ + 1,2-dianteisopentadecanoyl-sn-glycerol 3-phosphate (12-methyl-tetradecanoyl, anteiso-C15)  (cytosol)
   Genes: Erwinia_rhapontici_BIGb0435__.RAST.CDS.2507

93. anteisopentadecanoyl-phosphatidate cytidylyltransferase (DASYNAI15), EC 2.7.7.41
   CTP + H+ + 1,2-dianteisopentadecanoyl-sn-glycerol 3-phosphate (12-methyl-tetradecanoyl, anteiso-C15) => CDP-1,2-dianteisopentadecanoylglycerol (12-methyl-tetradecanoyl, anteiso-C15) + Diphosphate  (cytosol)
   Genes: Erwinia_rhapontici_BIGb0435__.RAST.CDS.1363

94. anteisopentadecanoyl-CDPdiacylglycerolsn-glycerol-3-phosphate 3-phosphatidyltransferase (PGSAAI15), EC 2.7.8.5
   CDP-1,2-dianteisopentadecanoylglycerol (12-methyl-tetradecanoyl, anteiso-C15) + Glycerol 3-phosphate => CMP + H+ + Phosphatidylglycerophosphate (12-methyl-tetradecanoyl, anteiso-C15)  (cytosol)
   Genes: Erwinia_rhapontici_BIGb0435__.RAST.CDS.48

95. anteisopentadecanoyl-Phosphatidylglycerophosphate phosphohydrolase (PGPPAI15), EC 3.1.3.27
   H2O + Phosphatidylglycerophosphate (12-methyl-tetradecanoyl, anteiso-C15) => Phosphatidylglycerol (12-methyl-tetradecanoyl, anteiso-C15) + phosphate  (cytosol)
   Genes: Erwinia_rhapontici_BIGb0435__.RAST.CDS.4180 or Erwinia_rhapontici_BIGb0435__.RAST.CDS.1143

96. anteisopentadecanoyl-CDPdiacylglycerol-serine O-phosphatidyltransferase (PSSAAI15), EC 2.7.8.8
   CDP-1,2-dianteisopentadecanoylglycerol (12-methyl-tetradecanoyl, anteiso-C15) + L-serine => CMP + H+ + Phosphatidylserine (12-methyl-tetradecanoyl, anteiso-C15)  (cytosol)
   Genes: Erwinia_rhapontici_BIGb0435__.RAST.CDS.3629